Organism: Acinetobacter rongchengensis. Proteins placed by automatic annotation (unreviewed entries).

Sub-pathway: L-threonine from L-aspartate
Step 1 of 5: aspartate kinase (EC 2.7.2.4). Genes: D7V20_10060 (A0A3A8F3X5)
  L-aspartate + ATP = 4-phospho-L-aspartate + ADP [RHEA:23776]
Step 2 of 5: aspartate-semialdehyde dehydrogenase (EC 1.2.1.11). Genes: asd (D7V20_03765, A0A3A8EY13)
  L-aspartate 4-semialdehyde + phosphate + NADP(+) = 4-phospho-L-aspartate + NADPH + H(+) [RHEA:24284]
Step 3 of 5: homoserine dehydrogenase (EC 1.1.1.3). Genes: D7V20_02415 (A0A3A8FIF0)
  L-homoserine + NAD(+) = L-aspartate 4-semialdehyde + NADH + H(+) [RHEA:15757]
Step 4 of 5: homoserine kinase (EC 2.7.1.39). Genes: thrB (D7V20_02310, A0A3A8FIC8)
  L-homoserine + ATP = O-phospho-L-homoserine + ADP + H(+) [RHEA:13985]
Step 5 of 5: threonine synthase (EC 4.2.3.1). Genes: D7V20_02420 (A0A3A8FDP1)
  O-phospho-L-homoserine + H2O = L-threonine + phosphate [RHEA:10840]

Pathway: L-threonine biosynthesis (amino-acid biosynthesis) in Acinetobacter rongchengensis.
